Pyruvate metabolism in Vibrio cidicii
Subsystem of 414765.3 (emmamglass/ProbioticsAndWomensHealth), a genome-scale metabolic model of Vibrio cidicii. It holds 16 reactions and 25 genes.
The model file names no subsystems; reactions are grouped by the subsystem or pathway that their identifiers have in BiGG, VMH, KEGG or MetaCyc, so a group may be only a fragment of its pathway.
The model names genes by KEGG entries, such as lep:Lepto7376_3386. These are probably homologs, not this organism's own genes.

- (R)-S-Lactoylglutathione <=> GSH + 2-Oxopropanal in the cytosol. (R)-S-Lactoylglutathione methylglyoxal-lyase (isomerizing) (EC 4.4.1.5), encoded by lep:Lepto7376_3386 or vpa:VP2109 or paro:CUV01_01525.
- H2O + (R)-S-Lactoylglutathione <=> GSH + H+ + D-Lactate in the cytosol. Glyoxalase Ii (EC 3.1.2.6), encoded by vvm:VVMO6_01901 or aho:Ahos_1828 or vvu:VV1_1883 or mrb:Mrub_2849.
- D-Lactate + NAD <=> NADH + Pyruvate + H+ in the cytosol. D-Lactate Dehydrogenase (EC 1.1.1.28), encoded by vca:M892_18680.
- NADP + L-Malate <=> NADPH + CO2 + Pyruvate in the cytosol. Malate Dehydrogenase (Oxaloacetate Decarboxylating) (Nadp+) (EC 1.1.1.40), encoded by vvu:VV1_1361.
- NTP + Pyruvate <=> NDP + Phosphoenolpyruvate + H+ in the cytosol. NTP:pyruvate O2-phosphotransferase (EC 2.7.1.40), encoded by vvu:VV1_2992 or vvu:VV1_0644.
- Phosphoenolpyruvate + H2O + CO2 <=> Phosphate + Oxaloacetate + H+ in the cytosol. Phosphoenolpyruvate Carboxylase (EC 4.1.1.31), encoded by vvy:VV3004.
- Oxaloacetate + H+ => CO2 + Pyruvate in the cytosol. Oxaloacetate Carboxy-Lyase (Pyruvate-Forming) (EC 1.1.1.38, 1.1.1.40, 4.1.1.112), encoded by vvu:VV1_1600 or vvm:VVMO6_00506.
- CoA + Pyruvate <=> Acetyl-CoA + Formate in the cytosol. Pyruvate Formate Lyase (EC 2.3.1.54), encoded by vvu:VV1_2098 or psts:E05_10490.
- Glyoxalate + H2O + Acetyl-CoA => L-Malate + CoA + H+ in the cytosol. Malate Synthase (EC 2.3.3.9, 4.1.3.2), encoded by vvm:VVMO6_02453 or vvm:VVMO6_03414.
- NAD + L-Malate <=> NADH + CO2 + Pyruvate in the cytosol. 'malic' enzyme (EC 1.1.1.38, 1.1.1.39), encoded by vvu:VV1_2801.
- H2O + ATP + Pyruvate => Phosphate + AMP + Phosphoenolpyruvate + 3 H+ in the cytosol. ATP:pyruvate, water phosphotransferase (EC 2.7.9.2), encoded by vvy:VVA0514 or vsp:VS_1407.
- 2 Cytochrome c3+ + L-Lactate <=> Pyruvate + 2 H+ + 2 Cytochrome c2+ in the cytosol. L-Lactate Dehydrogenase (Ferricytochrome) (EC 1.1.2.3), encoded by vpk:M636_06335.
- CoA + Acetyl adenylate <=> AMP + Acetyl-CoA + H+ in the cytosol. Acetyl Adenylate:Coa Acetyltransferase (EC 6.2.1.1), encoded by vvy:VV3133.
- D-Lactaldehyde + NAD <=> NADH + H+ + 2-Oxopropanal in the cytosol. D-Lactaldehyde Dehydrogenase (EC 1.1.1.21, 1.1.1.78, 1.1.1.79), encoded by slr:L21SP2_0520.
- H2O + Acetylphosphate => Phosphate + Acetate + H+ in the cytosol. Acylphosphatase (EC 3.6.1.7), encoded by vvy:VV1550.
- ATP + Acetate => Acetyl adenylate + PPi in the cytosol. ATP:acetate adenylyltransferase (EC 6.2.1.1), encoded by vvy:VV3133.

Genes: lep:Lepto7376_3386, vpa:VP2109, paro:CUV01_01525, vvy:VV3004, vvm:VVMO6_02453, vvm:VVMO6_03414, vvu:VV1_1361, vca:M892_18680, slr:L21SP2_0520, vvm:VVMO6_01901, aho:Ahos_1828, vvu:VV1_1883, mrb:Mrub_2849, vvu:VV1_2992, vvu:VV1_0644, vvu:VV1_2098, psts:E05_10490, vvy:VV3133, vvy:VV1550, vvu:VV1_1600, vvm:VVMO6_00506, vvu:VV1_2801, vvy:VVA0514, vsp:VS_1407, vpk:M636_06335